Path2Models BMID000000140638: genome-scale metabolic model of Nematostella vectensis
Generated automatically from KEGG and MetaCyc with the SuBliMinaL Toolbox for the Path2Models project (PMID 24180668). The file also holds 1380 placeholder transport steps without genes, one for each metabolite, which are not listed.

The model has 1360 reactions, 2702 metabolites and 899 genes. Metabolites by compartment: intracellular 1335, extracellular 1334, biomass 33.
The model assigns no subsystems; reactions are grouped by the KEGG pathway of their KEGG reaction, so a group may be only a fragment of its pathway. Arrows are two-way because the pipeline did not curate directions.

Subsystems (reactions, genes):
- Purine metabolism: 100, 121
- Pyrimidine metabolism: 77, 84
- Arginine and proline metabolism: 55, 48
- Glycine, serine and threonine metabolism: 44, 40
- Metabolism of xenobiotics by cytochrome P450: 44, 16
- Glycolysis / Gluconeogenesis: 38, 41
- Amino sugar and nucleotide sugar metabolism: 38, 39
- Valine, leucine and isoleucine degradation: 37, 40
- Glycerophospholipid metabolism: 37, 50
- Inositol phosphate metabolism: 35, 39
- Pyruvate metabolism: 34, 45
- Fatty acid degradation: 33, 35
- Fatty acid elongation: 32, 29
- Tryptophan metabolism: 32, 28
- N-Glycan biosynthesis: 32, 36
- Drug metabolism - cytochrome P450: 32, 14
- Alanine, aspartate and glutamate metabolism: 31, 27
- Cysteine and methionine metabolism: 29, 27
- One carbon pool by folate: 28, 20
- Sphingolipid metabolism: 27, 27
- Citrate cycle (TCA cycle): 26, 28
- Carbon fixation pathways in prokaryotes: 26, 47
- Biosynthesis of unsaturated fatty acids: 24, 20
- Drug metabolism - other enzymes: 24, 21
- Butanoate metabolism: 23, 31
- Glyoxylate and dicarboxylate metabolism: 23, 30
- Glutathione metabolism: 23, 44
- Porphyrin and chlorophyll metabolism: 22, 23
- Pentose phosphate pathway: 21, 21
- Fructose and mannose metabolism: 21, 21
- Lysine degradation: 21, 40
- Aminoacyl-tRNA biosynthesis: 21, 24
- Methane metabolism: 20, 28
- Steroid biosynthesis: 20, 7
- Tyrosine metabolism: 20, 14
- Folate biosynthesis: 20, 13
- Propanoate metabolism: 19, 20
- Fatty acid biosynthesis: 19, 18
- Ubiquinone and other terpenoid-quinone biosynthesis: 19, 10
- Carbon fixation in photosynthetic organisms: 18, 22
- Starch and sucrose metabolism: 18, 18
- Nicotinate and nicotinamide metabolism: 18, 17
- Reactions with no subsystem: 17, 30
- Pantothenate and CoA biosynthesis: 17, 13
- Various types of N-glycan biosynthesis: 17, 22
- Terpenoid backbone biosynthesis: 16, 19
- beta-Alanine metabolism: 16, 19
- Glycosaminoglycan degradation: 16, 19
- Glycerolipid metabolism: 15, 29
- Histidine metabolism: 15, 21
- Glycosphingolipid biosynthesis - lacto and neolacto series: 15, 5
- Retinol metabolism: 15, 9
- Ether lipid metabolism: 14, 24
- Arachidonic acid metabolism: 14, 29
- Vitamin B6 metabolism: 13, 7
- Pentose and glucuronate interconversions: 12, 16
- Phenylalanine, tyrosine and tryptophan biosynthesis: 12, 6
- Phenylalanine metabolism: 12, 13
- Galactose metabolism: 11, 18
- Selenocompound metabolism: 11, 11
- Glycosylphosphatidylinositol(GPI)-anchor biosynthesis: 11, 16
- Valine, leucine and isoleucine biosynthesis: 10, 4
- Ascorbate and aldarate metabolism: 9, 12
- Lysine biosynthesis: 9, 8
- Glycosaminoglycan biosynthesis - heparan sulfate / heparin: 9, 7
- Sulfur metabolism: 8, 6
- Other types of O-glycan biosynthesis: 8, 11
- Primary bile acid biosynthesis: 8, 3
- Glycosaminoglycan biosynthesis - chondroitin sulfate / dermatan sulfate: 7, 7
- Glycosphingolipid biosynthesis - ganglio series: 7, 7
- Steroid hormone biosynthesis: 7, 3
- Caffeine metabolism: 6, 2
- Thiamine metabolism: 6, 4
- Synthesis and degradation of ketone bodies: 5, 6
- Isoquinoline alkaloid biosynthesis: 5, 6
- Cyanoamino acid metabolism: 5, 15
- Nitrogen metabolism: 5, 4
- Taurine and hypotaurine metabolism: 5, 16
- alpha-Linolenic acid metabolism: 5, 14
- Riboflavin metabolism: 5, 11
- Biotin metabolism: 5, 4
- Lipoic acid metabolism: 5, 4
- Chloroalkane and chloroalkene degradation: 5, 7
- Phosphonate and phosphinate metabolism: 5, 6
- Styrene degradation: 4, 4
- Mucin type O-Glycan biosynthesis: 4, 7
- Streptomycin biosynthesis: 4, 6
- Linoleic acid metabolism: 4, 14
- Benzoate degradation: 3, 5
- D-Glutamine and D-glutamate metabolism: 3, 4
- Glucosinolate biosynthesis: 3, 1
- D-Arginine and D-ornithine metabolism: 3, 1
- Phenylpropanoid biosynthesis: 3, 1
- Tropane, piperidine and pyridine alkaloid biosynthesis: 2, 3
- Glycosphingolipid biosynthesis - globo series: 2, 4
- Steroid degradation: 2, 1
- Chlorocyclohexane and chlorobenzene degradation: 2, 1
- Caprolactam degradation: 2, 3
- Aminobenzoate degradation: 1, 2
- Insect hormone biosynthesis: 1, 1
- Novobiocin biosynthesis: 1, 3
- Atrazine degradation: 1, 1
- Betalain biosynthesis: 1, 2
- Indole alkaloid biosynthesis: 1, 2
- Benzoxazinoid biosynthesis: 1, 1
- Tetracycline biosynthesis: 1, 2
- Aflatoxin biosynthesis: 1, 2
- Polyketide sugar unit biosynthesis: 1, 2
- Biosynthesis of vancomycin group antibiotics: 1, 2
- Zeatin biosynthesis: 1, 1
- Bisphenol degradation: 1, 1
- Fluorobenzoate degradation: 1, 1

Biomass reaction BIOMASS_REACTION: glycine + L-tyrosine zwitterion + L-aspartate(1-) + L-lysinium(1+) + L-threonine zwitterion + L-isoleucine zwitterion + L-leucine zwitterion + L-valine zwitterion + L-argininium(1+) + L-asparagine zwitterion + glutamate(1-) + L-glutamine zwitterion + L-proline + L-histidine zwitterion + L-alanine zwitterion + L-serine + L-cysteine zwitterion + L-methionine zwitterion + L-phenylalanine + L-tryptophan zwitterion + AMP + GMP(3-) + CMP + UMP(2-) + dAMP + dGMP(2-) + dCMP(2-) + dTMP + glycogen + ATP => ADP + phosphate + biomass